# Phytohormone action > cytokinin > perception and signal transduction > A-type ARR response negative regulator

Organism: Oryza brachyantha
Source: MapMan bin assignment (PLAZA 5.0)

Genes assigned to this bin (11):
LOC102700576 LOC102700849 LOC102706310 LOC102711322 LOC102712717 LOC102714824 LOC102716538 OB02G28220 OB02G32320 OB04G20920 OB07G19080

Identifier: 11.4.2.5
Parent bin: Phytohormone action > cytokinin > perception and signal transduction
